# RNA processing > RNA 3'-end processing > snRNA maturation > DSP snRNA processing complex > component DSP2

Organism: Arabidopsis thaliana
Source: MapMan bin assignment (PLAZA 5.0)

Genes assigned to this bin (1):
- emb2739 (embryo defective 2739)

Identifier: 16.3.2.1.2
Parent bin: RNA processing > RNA 3'-end processing > snRNA maturation > DSP snRNA processing complex
